Pathway: Dorso-ventral axis formation - Anopheles nili
KEGG pathway anil04320
Organism: Anopheles nili (Eukaryotes > Animals > Insects > Diptera)
The steps and any description are KEGG's general ones. This genome's genes are matched to them by orthology.
Only part of this genome's gene assignments is listed here.
Class: Organismal Systems > Development and regeneration

Interactions and regulation (reference wiring, genes placed by orthology):
  Key: -> activation, -| inhibition, => induced expression, =| repressed expression, --- binding, -+- dissociation, ..> indirect effect, -/- lost interaction, ... state change.
  Egfr -> drk
  Sos --- drk
  Ras85D --- drk
  Ras85D -> 128723210 [BRAF]
  128723210 [BRAF] phosphorylates Dsor1
  Dsor1 phosphorylates rl

Genes:
  aub (128723431): aubergine [K02156]
  N (128729106): Notch 1 [K02599]
  Sos (128722964): son of sevenless [K03099]
  Egfr (128727725): epidermal growth factor receptor [K04361; EC 2.7.10.1]
  drk (128720663): growth factor receptor-bound protein 2 [K04364]
  128723210: B-Raf proto-oncogene serine/threonine-protein kinase [K04365; EC 2.7.11.1]
  Dsor1 (128730839): mitogen-activated protein kinase kinase 1 [K04368; EC 2.7.12.2]
  rl (128727275): mitogen-activated protein kinase 1/3 [K04371; EC 2.7.11.24]
  Ras85D (128732111): GTPase KRas [K07827]
